Methylglyoxal degradation in Francisella tularensis subsp. novicida U112

Class: Secondary metabolite metabolism. Proteins placed by automatic annotation (unreviewed entries).

Sub-pathway: (R)-lactate from methylglyoxal
Step 1 of 2: lactoylglutathione lyase (EC 4.4.1.5). Genes: gloA (FTN_1231, A0Q797)
  (R)-S-lactoylglutathione = methylglyoxal + glutathione [RHEA:19069]
